Acetyl-CoA biosynthesis in Legionella hackeliae

Class: Metabolic intermediate biosynthesis. Proteins placed by automatic annotation (unreviewed entries).

Sub-pathway: acetyl-CoA from acetate
Step 1 of 2: acetate kinase (EC 2.7.2.1). Genes: ackA (LHA_1603, A0A0A8UPJ8), ackA (LHA_2549, A0A0A8URT1)
  acetate + ATP = acetyl phosphate + ADP [RHEA:11352]
Step 2 of 2: phosphate acetyltransferase (EC 2.3.1.8). Genes: pta (LHA_1604, A0A0A8UV66)
  acetyl-CoA + phosphate = acetyl phosphate + CoA [RHEA:19521]
